Organism: Gossypium hirsutum
Source: MapMan bin assignment (PLAZA 5.0)

Genes assigned to this bin (2):
- Gohir.A06G114800
- Gohir.D06G123100

MapMan bin: RNA processing > pre-mRNA splicing > spliceosome-associated non-snRNP MOS4-associated complex (MAC) > core components > component MOS4
Identifier: 16.2.5.1.1
Parent bin: RNA processing > pre-mRNA splicing > spliceosome-associated non-snRNP MOS4-associated complex (MAC) > core components
